Menaquinone biosynthesis in Anaerobacillus alkalilacustris

Class: Quinol/quinone metabolism. Proteins placed by automatic annotation (unreviewed entries).

Sub-pathway: menaquinol from 1,4-dihydroxy-2-naphthoate
Step 2 of 2: demethylmenaquinone methyltransferase (EC 2.1.1.163). Genes: menG (BKP37_07520, A0A1S2LT15)
  a 2-demethylmenaquinol + S-adenosyl-L-methionine = a menaquinol + S-adenosyl-L-homocysteine + H(+) [RHEA:42640]

Not placed at a step:
Member: futalosine hydrolase (EC 3.2.2.26). Genes: mqnB (BKP37_09900, A0A1S2LPJ5)
  futalosine + H2O = dehypoxanthine futalosine + hypoxanthine [RHEA:25904]
Member: cyclic dehypoxanthinyl futalosine synthase (EC 1.21.98.1). Genes: mqnC (BKP37_13135, A0A1S2LJI5)
  dehypoxanthine futalosine + S-adenosyl-L-methionine = cyclic dehypoxanthinylfutalosinate + 5'-deoxyadenosine + L-methionine + H(+) [RHEA:33083]
Member: 5,8-dihydroxy-2-naphthoate synthase (EC 4.1.99.29). Genes: mqnD (BKP37_09905, A0A1S2LM31)
  cyclic dehypoxanthinylfutalosinate = 1,4-dihydroxy-6-naphthoate + dihydroxyacetone [RHEA:33087]
Member: chorismate dehydratase (EC 4.2.1.151). Genes: mqnA (BKP37_07505, A0A1S2LRB9)
  chorismate = 3-[(1-carboxyvinyl)-oxy]benzoate + H2O [RHEA:40051]
